L-proline biosynthesis in Spirosoma fluviale

Class: Amino-acid biosynthesis. Proteins placed by automatic annotation (unreviewed entries).

Sub-pathway: L-glutamate 5-semialdehyde from L-glutamate
Step 2 of 2: glutamate-5-semialdehyde dehydrogenase (EC 1.2.1.41). Genes: proA (SAMN06269250_0425, A0A286F644)
  L-glutamate 5-semialdehyde + phosphate + NADP(+) = L-glutamyl 5-phosphate + NADPH + H(+) [RHEA:19541]

Sub-pathway: L-proline from L-glutamate 5-semialdehyde
Step 1 of 1: pyrroline-5-carboxylate reductase (EC 1.5.1.2). Genes: proC (SAMN06269250_2588, A0A286FZB6)
  L-proline + NADP(+) = (S)-1-pyrroline-5-carboxylate + NADPH + 2 H(+) [RHEA:14109]
  L-proline + NAD(+) = (S)-1-pyrroline-5-carboxylate + NADH + 2 H(+) [RHEA:14105]

Not placed at a step:
Other members. Genes: SAMN06269250_3994 (A0A286GBG0)
